Adenosylcobalamin biosynthesis in Devosia crocina

Class: Cofactor biosynthesis. Proteins placed by automatic annotation (unreviewed entries).

Sub-pathway: adenosylcobalamin from cob(II)yrinate a,c-diamide
Step 2 of 7: corrinoid adenosyltransferase (EC 2.5.1.17). Genes: SAMN05216456_0612 (A0A1I7N2E4)
  2 cob(II)yrinate a,c diamide + reduced [electron-transfer flavoprotein] + 2 ATP = 2 adenosylcob(III)yrinate a,c-diamide + 2 triphosphate + oxidized [electron-transfer flavoprotein] + 3 H(+) [RHEA:11528]
  2 cob(II)alamin + reduced [electron-transfer flavoprotein] + 2 ATP = 2 adenosylcob(III)alamin + 2 triphosphate + oxidized [electron-transfer flavoprotein] + 3 H(+) [RHEA:28671]
